A KEGG organism pathway
Organism: Rhizobium binxianense (Prokaryotes > Bacteria > Alphaproteobacteria > Rhizobium)
The steps and any description are KEGG's general ones. This genome's genes are matched to them by orthology.

Genes
* mfd (PO860_08920): (GenBank) transcription-repair coupling factor [K03723; EC 5.6.2.4]
* uvrA (PO860_08975): (GenBank) excinuclease ABC subunit UvrA [K03701]
* uvrB (PO860_11545): (GenBank) excinuclease ABC subunit UvrB [K03702]
* uvrC (PO860_05605): (GenBank) excinuclease ABC subunit UvrC [K03703]
* PO860_01190: ATP-dependent helicase [K03657; EC 5.6.2.4]
* PO860_13260: UvrD-helicase domain-containing protein [K03657; EC 5.6.2.4]
* polA (PO860_21095): (GenBank) DNA polymerase I [K02335; EC 2.7.7.7]
* ligA (PO860_13335): (GenBank) NAD-dependent DNA ligase LigA [K01972; EC 6.5.1.2]

This pathway is Nucleotide excision repair - Rhizobium binxianense.
KEGG pathway rbin03420
Class: Genetic Information Processing > Replication and repair
